Nicotinate and nicotinamide metabolism in Hydra magnipapillata
Subsystem of Path2Models BMID000000142018, a genome-scale metabolic model of Hydra magnipapillata. It holds 14 reactions and 15 genes.
The model assigns no subsystems; reactions are grouped by the KEGG pathway of their KEGG reaction, so a group may be only a fragment of its pathway. Arrows are two-way because the pipeline did not curate directions.

reaction | equation | compartment | EC | gene rule | PMID
MNXR3856_i: Nicotinate D-ribonucleoside:orthophosphate ribosyltransferase | H(+) + nicotinate + alpha-D-ribose 1-phosphate(2-) <-> beta-D-ribosylnicotinate + phosphate | intracellular | 2.4.2.1 | 100213993 | -
MNXR3870_i: Nicotinate D-ribonucleotide phosphohydrolase | nicotinate beta-D-ribonucleotide + H2O <-> beta-D-ribosylnicotinate + phosphate | intracellular | 3.1.3.5 | 100201021 or 100203734 or 100210668 | -
MNXR55749_i: Nicotinate D-ribonucleotide:diphosphate phosphoribosyltransferase | H(+) + nicotinate + 5-phosphoribosyl diphosphate <-> diphosphate(3-) + nicotinate beta-D-ribonucleotide | intracellular | 2.4.2.11 | 100204938 | -
MNXR3836_i: ATP:nicotinamide-nucleotide adenylyltransferase | H(+) + nicotinate beta-D-ribonucleotide + ATP <-> diphosphate(3-) + deamido-NAD(2-) | intracellular | 2.7.7.1, 2.7.7.18 | 100214495 | -
MNXR33034_i: Deamido-NAD+:L-glutamine amido-ligase (AMP-forming) | H2O + ATP + deamido-NAD(2-) + L-glutamine zwitterion <-> H(+) + diphosphate(3-) + AMP + NAD(+) + L-glutamate | intracellular | 6.3.1.5, 6.3.5.1 | 100211195 | -
MNXR3827_i: ATP:nicotinamide-nucleotide adenylyltransferase | H(+) + ATP + beta-nicotinamide D-ribonucleotide <-> diphosphate(3-) + NAD(+) | intracellular | 2.7.7.1, 2.7.7.18 | 100214495 | -
MNXR3760_i: NAD nucleosidase, mitochondrial | H2O + NAD(+) <-> H(+) + nicotinamide + ADP-D-ribose | intracellular | 3.2.2.5, 3.2.2.6, 3.5.1.- | 100199121 or 100199929 or 100211840 or 100212165 | -
MNXR55745_i: NADP+ glycohydrolase | H2O + NADP(+) <-> H(+) + nicotinamide + ADP-ribose 2'-phosphate | intracellular | 3.2.2.5, 3.2.2.6 | 100199121 or 100199929 or 100211840 or 100212165 | -
MNXR4360_i: N-Ribosylnicotinamide:orthophosphate ribosyltransferase | H(+) + nicotinamide + alpha-D-ribose 1-phosphate(2-) <-> beta-nicotinamide D-riboside + phosphate | intracellular | 2.4.2.1 | 100213993 | -
MNXR15016_i: Nicotinamide ribonucleotide phosphohydrolase | H2O + beta-nicotinamide D-ribonucleotide <-> beta-nicotinamide D-riboside + phosphate | intracellular | 3.1.3.5 | 100201021 or 100203734 or 100210668 | -
MNXR3839_i: S-Adenosyl-L-methionine:nicotinamide N-methyltransferase | S-adenosyl-L-homocysteine + 1-methylnicotinamide <-> S-adenosyl-L-methionine + nicotinamide | intracellular | 2.1.1.1 | 100201380 or 100215491 | -
MNXR3759_i: ATP:NAD+ 2'-phosphotransferase | H(+) + NADP(+) + ADP <-> ATP + NAD(+) | intracellular | 2.7.1.23 | 100207865 or 100207702 | -
MNXR3771_i: NADPH:NAD+ oxidoreductase | NADPH + NAD(+) <-> NADH(2-) + NADP(+) | intracellular | 1.6.1.1, 1.6.1.2 | 100207702 or 100207865 | -
MNXR3769_i: deamido-NAD+:ammonia ligase (AMP-forming) | H(+) + diphosphate(3-) + AMP + NAD(+) <-> NH4(+) + ATP + deamido-NAD(2-) | intracellular | 6.3.1.5, 6.3.5.1 | 100211195 | -